L-homocysteine biosynthesis in Flavobacterium haoranii

Class: Amino-acid biosynthesis. Proteins placed by automatic annotation (unreviewed entries).

Sub-pathway: L-homocysteine from S-adenosyl-L-homocysteine
Step 1 of 1: adenosylhomocysteinase (EC 3.13.2.1). Genes: ahcY (SAMN05444337_1247, A0A1M6FJE2)
  S-adenosyl-L-homocysteine + H2O = L-homocysteine + adenosine [RHEA:21708]
